# Protein biosynthesis > aminoacyl-tRNA synthetase activities > phenylalanine-tRNA ligase

Organism: Phyllostachys edulis
Source: MapMan bin assignment (PLAZA 5.0)

Genes assigned to this bin (2):
- PH02Gene00670
- PH02Gene27688

Identifier: 17.2.15
Parent bin: Protein biosynthesis > aminoacyl-tRNA synthetase activities
